A KEGG organism pathway
Organism: Listeria monocytogenes L312 (serotype 4b) (Prokaryotes > Bacteria > Bacilli > Listeria)
Projected from a reference pathway through KEGG orthologs, so not all of it need apply to this organism.

## Reaction sequence 1
1. L-Serine => O-Acetyl-L-serine. L-Serine + Acetyl-CoA <=> O-Acetyl-L-serine + CoA (R00586, EC 2.3.1.30). Catalysed by serine O-acetyltransferase: cysE (LMOL312_0236).
2. O-Acetyl-L-serine + Hydrogen sulfide => L-Cysteine. O-Acetyl-L-serine + Hydrogen sulfide <=> L-Cysteine + Acetate (R00897, EC 2.5.1.47). Catalysed by cysteine synthase: cysK (LMOL312_0220).

## Further reactions
* 3'-Phosphoadenylyl sulfate => Adenylyl sulfate. 3'-Phosphoadenylyl sulfate + H2O <=> Adenylyl sulfate + Orthophosphate (R00508, EC 3.1.3.7). Catalysed by bifunctional oligoribonuclease and PAP phosphatase NrnA: LMOL312_1575.
* O-Succinyl-L-homoserine + Hydrogen sulfide => Succinate + L-Homocysteine. O-Succinyl-L-homoserine + Hydrogen sulfide <=> L-Homocysteine + Succinate (R01288, EC 2.5.1.48). Catalysed by cystathionine gamma-synthase: metC-2 (LMOL312_1687).
* L-Homoserine => O-Succinyl-L-homoserine. Succinyl-CoA + L-Homoserine <=> CoA + O-Succinyl-L-homoserine (R01777, EC 2.3.1.46). Catalysed by homoserine O-acetyltransferase/O-succinyltransferase: metX (LMOL312_0602).
* Alkanesulfonate => Sulfite. Alkanesulfonate + Reduced FMN + Oxygen <=> Aldehyde + FMN + Sulfite + H2O (R07210, EC 1.14.14.5). Catalysed by FMN reductase: LMOL312_2306.
* Methanesulfonic acid => Sulfite. Methanesulfonic acid + Reduced FMN + Oxygen <=> FMN + Sulfite + H2O + Formaldehyde (R10206, EC 1.14.14.34, 1.14.14.5). Catalysed by FMN reductase: LMOL312_2306.

## Compounds on the reference map, across all species
Acetate; Succinate; 3'-Phosphoadenylyl sulfate; Adenosine 3',5'-bisphosphate; Sulfate; L-Serine; Acetaldehyde; Sulfur; Sulfite; L-Cysteine; L-Homocysteine; Adenylyl sulfate; Taurine; L-Homoserine; Hydrogen sulfide; Thiosulfate; Methanethiol; Dimethyl sulfide; O-Acetyl-L-serine; O-Succinyl-L-homoserine; Trithionate; Tetrathionate; 2-(Methylthio)ethanesulfonate; S,S-Dimethyl-beta-propiothetin; 3-(Methylthio)propanoate; Dimethyl sulfone; Dimethyl sulfoxide; Methanesulfonic acid; Alkanesulfonate; S-Sulfanylglutathione; Polysulfide; 3-(Methylthio)propanoyl-CoA; 3-(Methylthio)acryloyl-CoA; Protein-trisulfide

Name of this pathway: Sulfur metabolism - Listeria monocytogenes L312 (serotype 4b)
KEGG pathway lmol00920
Class: Metabolism > Energy metabolism

Sulfur is an essential element for life and the metabolism of organic sulfur compounds plays an important role in the global sulfur cycle. Sulfur occurs in various oxidation states ranging from +6 in sulfate to -2 in sulfide (H2S). Sulfate reduction can occur in both an energy consuming assimilatory pathway and an energy producing dissimilatory pathway. The assimilatory pathway, which is found in a wide range of organisms, produces reduced sulfur compounds for the biosynthesis of S-containing amino acids and does not lead to direct excretion of sulfide. In the dissimilatory pathway, which is restricted to obligatory anaerobic bacterial and archaeal lineages, sulfate (or sulfur) is the terminal electron acceptor of the respiratory chain producing large quantities of inorganic sulfide. Both pathways start from the activation of sulfate by reaction with ATP to form adenylyl sulfate (APS). In the assimilatory pathway APS is converted to 3'-phosphoadenylyl sulfate (PAPS) and then reduced to sulfite, and sulfite is further reduced to sulfide by the assimilatory sulfite reductase. In the dissimilatory pathway APS is directly reduced to sulfite, and sulfite is further reduced to sulfide by the dissimilatory sulfite reductase. The capacity for oxidation of sulfur is quite widespread among bacteria and archaea, comprising phototrophs and chemolithoautotrophs. The SOX (sulfur-oxidation) system is a well-known sulfur oxidation pathway and is found in both photosynthetic and non-photosynthetic sulfur-oxidizing bacteria. Green sulfur bacteria and purple sulfur bacteria carry out anoxygenic photosynthesis with reduced sulfur compounds such as sulfide and elemental sulfur, as well as thiosulfate (in some species with the SOX system), as the electron donor for photoautotrophic growth. In some chemolithoautotrophic sulfur oxidizers (such as Thiobacillus denitrificans), it has been suggested that dissimilatory sulfur reduction enzymes operate in the reverse direction, forming a sulfur oxidation pathway from sulfite to APS and then to sulfate.

## Modules complete in this genome
* Cysteine biosynthesis, serine => cysteine (M00021)

## Related pathways
* Glycine, serine and threonine metabolism; Cysteine and methionine metabolism; Methane metabolism; Other carbon fixation pathways
